7,8-dihydroneopterin triphosphate biosynthesis in Adineta steineri

Class: Cofactor biosynthesis. Proteins placed by automatic annotation (unreviewed entries).

Sub-pathway: 7,8-dihydroneopterin triphosphate from GTP
Step 1 of 1: GTP cyclohydrolase I (EC 3.5.4.16). Genes: QVE165_LOCUS17354 (A0A813ZVY1), QVE165_LOCUS11566 (A0A814CAT4), QVE165_LOCUS22846 (A0A814SI46), QVE165_LOCUS23289 (A0A814T547), QVE165_LOCUS31982 (A0A815EU75), QVE165_LOCUS20079 (A0A816FQF7)
  GTP + H2O = 7,8-dihydroneopterin 3'-triphosphate + formate + H(+) [RHEA:17473]
